Dimethylallyl diphosphate biosynthesis in Acrocarpospora corrugata

Class: Isoprenoid biosynthesis. Proteins placed by automatic annotation (unreviewed entries).

Sub-pathway: dimethylallyl diphosphate from (2E)-4-hydroxy-3-methylbutenyl diphosphate
Step 1 of 1: 4-hydroxy-3-methylbut-2-enyl diphosphate reductase (EC 1.17.7.4). Genes: lytB (Acor_84590, A0A5M3WDQ4)
  isopentenyl diphosphate + 2 oxidized [2Fe-2S]-[ferredoxin] + H2O = (2E)-4-hydroxy-3-methylbut-2-enyl diphosphate + 2 reduced [2Fe-2S]-[ferredoxin] + 2 H(+) [RHEA:24488]
  dimethylallyl diphosphate + 2 oxidized [2Fe-2S]-[ferredoxin] + H2O = (2E)-4-hydroxy-3-methylbut-2-enyl diphosphate + 2 reduced [2Fe-2S]-[ferredoxin] + 2 H(+) [RHEA:24825]

Sub-pathway: dimethylallyl diphosphate from isopentenyl diphosphate
Step 1 of 1: isopentenyl-diphosphate Delta-isomerase (EC 5.3.3.2). Genes: idi (Acor_58350, A0A5M3W636)
  isopentenyl diphosphate = dimethylallyl diphosphate [RHEA:23284]
